A KEGG organism pathway
Organism: Vibrio anguillarum NB10 (Prokaryotes > Bacteria > other Gammaproteobacteria > Vibrio)
Genes are placed on KEGG's reference pathway by orthology. The organism may not use every step.

[Reactions]
  Cyclohexane-1-carboxylate => trans-4-Hydroxycyclohexanecarboxylate. Cyclohexane-1-carboxylate + 2 Reduced ferredoxin + Oxygen + 2 H+ <=> trans-4-Hydroxycyclohexanecarboxylate + 2 Oxidized ferredoxin + H2O (R13327, EC 1.14.15.40). Catalysed by ferredoxin, 2Fe-2S: fdx-is (VANGNB10_cI0668).
  3-Oxoadipyl-CoA => Succinyl-CoA + Acetyl-CoA. Succinyl-CoA + Acetyl-CoA <=> CoA + 3-Oxoadipyl-CoA (R00829, EC 2.3.1.16). Catalysed by acetyl-CoA acyltransferase: fadA (VANGNB10_cI2695), fadI (VANGNB10_cI0922).
  3-Hydroxypimeloyl-CoA => 3-Oxopimeloyl-CoA. 3-Hydroxypimeloyl-CoA + NAD+ <=> 3-Oxopimeloyl-CoA + NADH + H+ (R05305, EC 1.1.1.35). Catalysed by 3-hydroxyacyl-CoA dehydrogenase / enoyl-CoA hydratase / 3-hydroxybutyryl-CoA epimerase: fadJ (VANGNB10_cI0923); 3-hydroxyacyl-CoA dehydrogenase / enoyl-CoA hydratase / 3-hydroxybutyryl-CoA epimerase / enoyl-CoA isomerase: fadB (VANGNB10_cI2694).
  3-Oxopimeloyl-CoA => Glutaryl-CoA. 3-Oxopimeloyl-CoA + CoA <=> Glutaryl-CoA + Acetyl-CoA (R05586, EC 2.3.1.16). Catalysed by acetyl-CoA acyltransferase: fadA, fadI.
  Crotonoyl-CoA => (S)-3-Hydroxybutanoyl-CoA. (S)-3-Hydroxybutanoyl-CoA <=> Crotonoyl-CoA + H2O (R03026, EC 4.2.1.17). Catalysed by 3-hydroxyacyl-CoA dehydrogenase / enoyl-CoA hydratase / 3-hydroxybutyryl-CoA epimerase: fadJ; 3-hydroxyacyl-CoA dehydrogenase / enoyl-CoA hydratase / 3-hydroxybutyryl-CoA epimerase / enoyl-CoA isomerase: fadB.
  Acetoacetyl-CoA => Acetyl-CoA. 2 Acetyl-CoA <=> CoA + Acetoacetyl-CoA (R00238, EC 2.3.1.16). Catalysed by acetyl-CoA acyltransferase: fadA, fadI.
  Glutaconyl-1-CoA => Crotonoyl-CoA. Glutaconyl-1-CoA <=> Crotonoyl-CoA + CO2 (R03028, EC 1.3.8.6, 7.2.4.5). Catalysed by carboxybiotin decarboxylase: oadB-2 (VANGNB10_cI1186), oadB-1 (VANGNB10_cI0455).

Name of this pathway: Benzoate degradation - Vibrio anguillarum NB10
KEGG pathway vau00362
Class: Metabolism > Xenobiotics biodegradation and metabolism
